# Cell cycle organisation > mitosis and meiosis > meiotic recombination > DNA strand exchange > RAD51c-XRCC3 accessory DSB repair heterodimer > component RAD51C

Organism: Asparagus officinalis
Source: MapMan bin assignment (PLAZA 5.0)

Genes assigned to this bin (1):
- evm.TU.AsparagusV1_10.123.V1.1

Identifier: 13.3.5.4.3.1
Parent bin: Cell cycle organisation > mitosis and meiosis > meiotic recombination > DNA strand exchange > RAD51c-XRCC3 accessory DSB repair heterodimer
